Organism: Gossypium hirsutum
Source: MapMan bin assignment (PLAZA 5.0)

Genes assigned to this bin (4):
Gohir.A03G114000, Gohir.A03G114100, Gohir.D02G138400, Gohir.D02G138500

MapMan bin: Cellular respiration > oxidative phosphorylation > NADH dehydrogenase complex > non-core modules > beta subcomplex > component NDUFB7
Identifier: 2.4.1.4.2.5
Parent bin: Cellular respiration > oxidative phosphorylation > NADH dehydrogenase complex > non-core modules > beta subcomplex
